Organism: Cucumis sativus L.
Source: MapMan bin assignment (PLAZA 5.0)

Genes assigned to this bin (1):
- CsaV3_7G002150

MapMan bin: Coenzyme metabolism > tetrapyrrol biosynthesis > 5-aminolevulinic acid formation > glutamyl-tRNA synthetase (GluRS)
Identifier: 7.12.1.1
Parent bin: Coenzyme metabolism > tetrapyrrol biosynthesis > 5-aminolevulinic acid formation
